Carotenoid biosynthesis - Glutamicibacter sp. ZJUTW
KEGG pathway glu00906
Organism: Glutamicibacter sp. ZJUTW (Prokaryotes > Bacteria > Actinomycetota > Glutamicibacter)
Genes are placed on KEGG's reference pathway by orthology. The organism may not use every step.
Class: Metabolism > Metabolism of terpenoids and polyketides

Reactions:
Geranylgeranyl diphosphate => Prephytoene diphosphate. 2 Geranylgeranyl diphosphate <=> Diphosphate + Prephytoene diphosphate (R02065, EC 2.5.1.32). Catalysed by 15-cis-phytoene synthase: F0M17_07045.
Prephytoene diphosphate => 15-cis-Phytoene. Prephytoene diphosphate <=> Diphosphate + 15-cis-Phytoene (R04218, EC 2.5.1.32). Catalysed by 15-cis-phytoene synthase: F0M17_07045.
Prephytoene diphosphate => 15-cis-Phytoene. Prephytoene diphosphate <=> all-trans-Phytoene + Diphosphate (R07270, EC 2.5.1.32). Catalysed by 15-cis-phytoene synthase: F0M17_07045.
